A KEGG organism pathway
Organism: Desulfoscipio sp. L (Prokaryotes > Bacteria > Clostridia > Desulfoscipio)
The steps and any description are KEGG's general ones. This genome's genes are matched to them by orthology.
Only part of this genome's gene assignments is listed here.

[Reactions]
* 2-(Formamido)-N1-(5'-phosphoribosyl)acetamidine => Aminoimidazole ribotide. ATP + 2-(Formamido)-N1-(5'-phosphoribosyl)acetamidine <=> ADP + Orthophosphate + Aminoimidazole ribotide (R04208, EC 6.3.3.1). Catalysed by phosphoribosylformylglycinamidine cyclo-ligase: purM (ABDB91_09495).
* Xanthosine 5'-phosphate => GMP. ATP + Xanthosine 5'-phosphate + Ammonia <=> AMP + Diphosphate + GMP (R01230, EC 6.3.5.2). Catalysed by GMP synthase (glutamine-hydrolysing): guaA (ABDB91_09550).
* Xanthosine 5'-phosphate => GMP. ATP + Xanthosine 5'-phosphate + L-Glutamine + H2O <=> AMP + Diphosphate + GMP + L-Glutamate (R01231, EC 6.3.5.2). Catalysed by GMP synthase (glutamine-hydrolysing): guaA.
* Hypoxanthine => IMP. IMP + Diphosphate <=> Hypoxanthine + 5-Phospho-alpha-D-ribose 1-diphosphate (R01132, EC 2.4.2.8). Catalysed by hypoxanthine phosphoribosyltransferase: hpt (ABDB91_09555).
* Xanthine => Xanthosine 5'-phosphate. Xanthosine 5'-phosphate + Diphosphate <=> Xanthine + 5-Phospho-alpha-D-ribose 1-diphosphate (R02142, EC 2.4.2.8). Catalysed by hypoxanthine phosphoribosyltransferase: hpt.
* ADP => P1,P4-Bis(5'-adenosyl)tetraphosphate. ADP + ATP <=> Orthophosphate + P1,P4-Bis(5'-adenosyl)tetraphosphate (R00126, EC 2.7.7.53). Catalysed by ATP adenylyltransferase: ABDB91_03845.
* Guanine => GMP. GMP + Diphosphate <=> Guanine + 5-Phospho-alpha-D-ribose 1-diphosphate (R01229, EC 2.4.2.8). Catalysed by hypoxanthine phosphoribosyltransferase: hpt.
* Adenylyl sulfate => P1,P4-Bis(5'-adenosyl)tetraphosphate. Adenylyl sulfate + ATP <=> Sulfate + P1,P4-Bis(5'-adenosyl)tetraphosphate (R01618, EC 2.7.7.53). Catalysed by ATP adenylyltransferase: ABDB91_03845.

The pathway described above: Purine metabolism - Desulfoscipio sp. L
KEGG pathway desl00230
Class: Metabolism > Nucleotide metabolism
